Valine, leucine, and isoleucine metabolism in Aggregatibacter aphrophilus F0387
Subsystem of AGORA2 Aggregatibacter aphrophilus F0387, a genome-scale metabolic model of Aggregatibacter aphrophilus F0387, version 2.01. It holds 29 reactions and 30 genes.

1. (2S)-alpha-Leucine 2,3-aminomutase (ALAM)
   L-leucine ⇌ (3R)-beta-Leucine  (cytosol)
   Genes: WP_005701667.1 or HMPREF9335_RS04590

2. dihydroxy-acid dehydratase (2,3-dihydroxy-3-methylbutanoate) (DHAD1), EC 4.2.1.9
   (R)-2,3-Dihydroxy-3-methylbutanoate → 3-methyl-2-oxobutanoate + H2O  (cytosol)
   Genes: 679198.3.1636.peg

3. 3-methyl-2-oxobutanoate synthase (3MOBS), EC 2.3.3.13, 4.1.3.12
   3-Carboxy-3-hydroxy-4-methylpentanoate + CoA + H+ ⇌ 3-methyl-2-oxobutanoate + Acetyl-CoA + H2O  (cytosol)
   Genes: 679198.3.1794.peg

4. Valine Transaminase (VALTA), EC 2.6.1.42, 2.6.1.6
   2-Oxoglutarate + L-valine ⇌ 3-methyl-2-oxobutanoate + L-glutamate  (cytosol)
   Genes: 679198.3.561_18.peg

5. Valine-pyruvate aminotransferase, reversible (VPAMTr), EC 2.6.1.66
   Pyruvate + L-valine ⇌ 3-methyl-2-oxobutanoate + L-alanine  (cytosol)
   Genes: 679198.3.4.peg

6. Isoleucine Transaminase (ILETA), EC 2.6.1.42
   2-Oxoglutarate + L-isoleucine ⇌ 3-methyl-2-oxopentanoate + L-glutamate  (cytosol)
   Genes: 679198.3.561_18.peg

7. 2-oxoisovalerate dehydrogenase (acylating; 3-methyl-2-oxopentanoate) (OIVD3), EC 1.2.1.25
   3-methyl-2-oxopentanoate + CoA + NAD+ → 2-methylbutanoyl-CoA(4-) + CO2 + NADH  (cytosol)

8. Leucine Transaminase (LEUTA), EC 2.6.1.42, 2.6.1.6, 2.6.1.67
   2-Oxoglutarate + L-leucine ⇌ 4-methyl-2-oxopentanoate + L-glutamate  (cytosol)
   Genes: 679198.3.561_18.peg

9. 2-oxoisovalerate dehydrogenase (acylating; 4-methyl-2-oxopentaoate) (OIVD1r), EC 1.2.1.25
   4-methyl-2-oxopentanoate + CoA + NAD+ ⇌ CO2 + Isovaleryl-CoA + NADH  (cytosol)

10. (2R,3S)-3-methylmalate:NAD+ oxidoreductase (IPMD2)
   D-erythro-3-Methylmalate + NAD+ → 2-Oxobutanoate + CO2 + NADH  (cytosol)
   Genes: 679198.3.1793.peg

11. (S)-2-Aceto-2-hydroxybutanoate pyruvate-lyase (carboxylating) (ACHBPL), EC 2.2.1.6
   2-Oxobutanoate + Hydroxy ethyl Thiamin diphosphate ⇌ (S)-2-Aceto-2-hydroxybutanoate + Thiamine diphosphate  (cytosol)
   Genes: 679198.3.1638_7.peg or 679198.3.1639_6.peg or 679198.3.357_6.peg or 679198.3.358_6.peg or 679198.3.359_6.peg or 679198.3.360_6.peg or 679198.3.361_6.peg or 679198.3.362_7.peg

12. (S)-2-Aceto-2-hydroxybutanoate isomerase (2AHBUTI), EC 1.1.1.86, 5.4.99.3
   (S)-2-Aceto-2-hydroxybutanoate ⇌ (R)-3-Hydroxy-3-methyl-2-oxopentanoate  (cytosol)
   Genes: (WP_005701746.1 or HMPREF9335_RS04280) or (WP_005701746.1 or HMPREF9335_RS04280)

13. (R)-2,3-Dihydroxy-3-methylpentanoate:NADP+ oxidoreductase (23DHMPO), EC 1.1.1.86
   (R)-2,3-Dihydroxy-3-methylpentanoate + NADP+ ⇌ (R)-3-Hydroxy-3-methyl-2-oxopentanoate + H+ + NADPH  (cytosol)
   Genes: (WP_005701746.1 or HMPREF9335_RS04280) or (WP_005701746.1 or HMPREF9335_RS04280)

14. ketol-acid reductoisomerase (2-Acetolactate) (KARA2), EC 1.1.1.86
   (S)-2-Aceto-2-hydroxybutanoate + H+ + NADPH ⇌ (R)-2,3-Dihydroxy-3-methylpentanoate + NADP+  (cytosol)
   Genes: 679198.3.1295.peg

15. Dihydroxy-acid dehydratase (2,3-dihydroxy-3-methylpentanoate) (DHAD2), EC 4.2.1.9
   (R)-2,3-Dihydroxy-3-methylpentanoate → 3-methyl-2-oxopentanoate + H2O  (cytosol)
   Genes: 679198.3.1636.peg

16. pyruvatethiamin diphosphate acetaldehydetransferase (ACLS_a), EC 2.2.1.6
   H+ + Pyruvate + Thiamine diphosphate → CO2 + Hydroxy ethyl Thiamin diphosphate  (cytosol)
   Genes: (HMPREF9335_RS02595 and (HMPREF9335_RS10770 or HMPREF9335_RS10765 or HMPREF9335_RS10775 or HMPREF9335_RS02590)) or HMPREF9335_RS09805 or (WP_005702131.1 or WP_049756029.1)

17. 2-Acetolactate pyruvate-lyase (carboxylating) (ACLS_b), EC 2.2.1.6
   (S)-2-Acetolactate + Thiamine diphosphate ⇌ Hydroxy ethyl Thiamin diphosphate + Pyruvate  (cytosol)
   Genes: 679198.3.1638_7.peg or 679198.3.1639_6.peg or 679198.3.357_6.peg or 679198.3.358_6.peg or 679198.3.359_6.peg or 679198.3.360_6.peg or 679198.3.361_6.peg or 679198.3.362_7.peg

18. acetolactate synthase (ACLS), EC 2.2.1.6
   H+ + 2 Pyruvate → (S)-2-Acetolactate + CO2  (cytosol)
   Genes: WP_049756029.1 or WP_005702131.1

19. (S)-2-Acetolactate isomerase (ALACI), EC 5.4.99.3, 1.1.1.86
   (S)-2-Acetolactate ⇌ 2-Oxo-3-hydroxyisovalerate  (cytosol)
   Genes: 679198.3.1295.peg

20. ketol-acid reductoisomerase (2,3-dihydroxy-3-methylbutanoate) (KARA3), EC 1.1.1.86
   (R)-2,3-Dihydroxy-3-methylbutanoate + NADP+ ⇌ 2-Oxo-3-hydroxyisovalerate + H+ + NADPH  (cytosol)
   Genes: 679198.3.1295.peg

21. ketol-acid reductoisomerase (2,3-dihydroxy-3-methylbutanoate) (KARA1), EC 1.1.1.86
   (R)-2,3-Dihydroxy-3-methylbutanoate + NADP+ ⇌ (S)-2-Acetolactate + H+ + NADPH  (cytosol)
   Genes: 679198.3.1295.peg

22. Lipoamide synthase (LPAMS), EC 1.2.4.1
   S-Acetyldihydrolipoamide + Thiamine diphosphate → Hydroxy ethyl Thiamin diphosphate + lipoamide  (cytosol)
   Genes: HMPREF9335_RS09805

23. 3-isopropylmalate dehydrogenase (EC 1.1.1.85) (IPMDr)
   3-Carboxy-2-hydroxy-4-methylpentanoate + NAD+ ⇌ 3-Carboxy-4-methyl-2-oxopentanoate + H+ + NADH  (cytosol)
   Genes: 679198.3.1793.peg

24. 2-Oxo-4-methyl-3-carboxypentanoate decarboxylation (OMCDC), EC 1.1.1.85
   3-Carboxy-4-methyl-2-oxopentanoate + H+ → 4-methyl-2-oxopentanoate + CO2  (cytosol)

25. 3-isopropylmalate dehydratase (IPPMIa), EC 4.2.1.33
   3-Carboxy-2-hydroxy-4-methylpentanoate ⇌ 2-Isopropylmaleate + H2O  (cytosol)
   Genes: 679198.3.1791_16.peg or 679198.3.1792_15.peg

26. 2-isopropylmalate hydratase (IPPMIb), EC 4.2.1.33
   2-Isopropylmaleate + H2O ⇌ 3-Carboxy-3-hydroxy-4-methylpentanoate  (cytosol)
   Genes: 679198.3.1791_16.peg or 679198.3.1792_15.peg

27. (2R,3S)-2-methylmalyl-CoA hydro-lyase (2-methylfumaryl-CoA-forming) (MMCOAHL)
   L-erythro-3-Methylmalyl-CoA ⇌ H2O + H+ + Mesaconyl-CoA  (cytosol)
   Genes: WP_005700919.1

28. methylmalonate-semialdehyde dehydrogenase (MMSAD1), EC 1.2.1.27
   2-methyl-3-oxopropanoate + CoA + NAD+ → CO2 + NADH + Propanoyl-CoA  (cytosol)
   Genes: HMPREF9335_RS06900

29. methylmalonate-semialdehyde dehydrogenase (malonic semialdehyde) (MMSAD3), EC 1.2.1.27
   CoA + 3-oxopropanoate + NAD+ → Acetyl-CoA + CO2 + NADH  (cytosol)
   Genes: HMPREF9335_RS06900

Genes: WP_005701746.1, HMPREF9335_RS04280, 679198.3.1794.peg, 679198.3.1638_7.peg, 679198.3.1639_6.peg, 679198.3.357_6.peg, 679198.3.358_6.peg, 679198.3.359_6.peg, 679198.3.360_6.peg, 679198.3.361_6.peg, 679198.3.362_7.peg, WP_049756029.1, WP_005702131.1, HMPREF9335_RS02595, HMPREF9335_RS10770, HMPREF9335_RS10765, HMPREF9335_RS10775, HMPREF9335_RS02590, HMPREF9335_RS09805, 679198.3.1295.peg, WP_005701667.1, HMPREF9335_RS04590, 679198.3.1636.peg, 679198.3.561_18.peg, 679198.3.1793.peg, 679198.3.1791_16.peg, 679198.3.1792_15.peg, WP_005700919.1, HMPREF9335_RS06900, 679198.3.4.peg